# Bacterial secretion system - Candidatus Profftia lariciata
KEGG pathway plar03070
Organism: Candidatus Profftia lariciata (Prokaryotes > Bacteria > Enterobacteria > Profftia)
Genes are placed on KEGG's reference pathway by orthology. The organism may not use every step.
Class: Environmental Information Processing > Membrane transport

Genes
* secD (GII40_00619): Protein translocase subunit SecD [K03072]
* secF (GII40_00620): Protein translocase subunit SecF [K03074]
* secE (GII40_00094): Protein translocase subunit SecE [K03073]
* secG (GII40_00332): Protein-export membrane protein SecG [K03075]
* secY (GII40_00430): Protein translocase subunit SecY [K03076]
* yajC (GII40_00618): Sec translocon accessory complex subunit YajC [K03210]
* yidC (GII40_00224): Membrane protein insertase YidC [K03217]
* secA (GII40_00181): Protein translocase subunit SecA [K03070; EC 7.4.2.8]
* secB (GII40_00345): Protein-export protein SecB [K03071]
* ffh (GII40_00056): Signal recognition particle protein [K03106; EC 3.6.5.4]
